AMP biosynthesis via de novo pathway in Pseudomonas silesiensis

Class: Purine metabolism. Proteins placed by automatic annotation (unreviewed entries).

Sub-pathway: AMP from IMP
Step 1 of 2: adenylosuccinate synthase (EC 6.3.4.4). Genes: purA (PMA3_02085, A0A191YMK2)
  IMP + L-aspartate + GTP = N(6)-(1,2-dicarboxyethyl)-AMP + GDP + phosphate + 2 H(+) [RHEA:15753]
Step 2 of 2: adenylosuccinate lyase (EC 4.3.2.2). Genes: PMA3_19625 (A0A191YWI0)
  (2S)-2-[5-amino-1-(5-phospho-beta-D-ribosyl)imidazole-4-carboxamido]succinate = 5-amino-1-(5-phospho-beta-D-ribosyl)imidazole-4-carboxamide + fumarate [RHEA:23920]
  N(6)-(1,2-dicarboxyethyl)-AMP = fumarate + AMP [RHEA:16853]
